Synthesis and degradation of ketone bodies in Mycobacterium basiliense
Subsystem of 2094119.3 (emmamglass/ProbioticsAndWomensHealth), a genome-scale metabolic model of Mycobacterium basiliense. It holds 4 reactions and 7 genes.
The model file names no subsystems; reactions are grouped by the subsystem or pathway that their identifiers have in BiGG, VMH, KEGG or MetaCyc, so a group may be only a fragment of its pathway.
The model names genes by KEGG entries, such as mmae:MMARE11_37360. These are probably homologs, not this organism's own genes.

1. Succinyl-Coa:Acetoacetate Coa-Transferase, EC 2.8.3.5
   Acetoacetate + Succinyl-CoA <-> Succinate + Acetoacetyl-CoA  (cytosol)
   Genes: mmae:MMARE11_37360 or bfv:C628_06315 or mmae:MMARE11_37370

2. Hydroxymethylglutaryl Coa Synthase, Mitochondrial, EC 2.3.3.10, 4.1.3.5
   H2O + Acetyl-CoA + Acetoacetyl-CoA -> HMG-CoA + CoA + H+  (cytosol)
   Genes: amyy:YIM_21935

3. Hydroxymethylglutaryl Coenzyme A Lyase, EC 4.1.3.4
   HMG-CoA -> Acetyl-CoA + Acetoacetate  (cytosol)
   Genes: mkn:MKAN_22260

4. Acetoacetate Carboxy-Lyase (Acetone-Forming), EC 4.1.1.4
   H+ + Acetoacetate -> Acetone + CO2  (cytosol)
   Genes: mnv:MNVI_17560 or acy:Anacy_5651

Genes: mmae:MMARE11_37360, bfv:C628_06315, mmae:MMARE11_37370, amyy:YIM_21935, mnv:MNVI_17560, acy:Anacy_5651, mkn:MKAN_22260